Menaquinone biosynthesis in Nocardioides psychrotolerans

Class: Quinol/quinone metabolism. Proteins placed by automatic annotation (unreviewed entries).

Sub-pathway: menaquinol from 1,4-dihydroxy-2-naphthoate
Step 1 of 2: 1,4-dihydroxy-2-naphthoate polyprenyltransferase (EC 2.5.1.74). Genes: menA (SAMN05216561_108112, A0A1I3I4K9)
  an all-trans-polyprenyl diphosphate + 1,4-dihydroxy-2-naphthoate + H(+) = a 2-demethylmenaquinol + CO2 + diphosphate [RHEA:26478]
Step 2 of 2: demethylmenaquinone methyltransferase (EC 2.1.1.163). Genes: menG (SAMN05216561_108100, A0A1I3I3F3)
  a 2-demethylmenaquinol + S-adenosyl-L-methionine = a menaquinol + S-adenosyl-L-homocysteine + H(+) [RHEA:42640]

Not placed at a step:
Member: o-succinylbenzoate synthase (EC 4.2.1.113). Genes: menC (SAMN05216561_108109, A0A1I3I4A8)
  (1R,6R)-6-hydroxy-2-succinyl-cyclohexa-2,4-diene-1-carboxylate = 2-succinylbenzoate + H2O [RHEA:10196]
Member: 2-succinyl-5-enolpyruvyl-6-hydroxy-3-cyclohexene-1-carboxylic-acid synthase (EC 2.2.1.9). Genes: menD (SAMN05216561_108108, A0A1I3I3Y0)
  isochorismate + 2-oxoglutarate + H(+) = 5-enolpyruvoyl-6-hydroxy-2-succinyl-cyclohex-3-ene-1-carboxylate + CO2 [RHEA:25593]
Member: 1,4-dihydroxy-2-naphthoyl-CoA synthase (EC 4.1.3.36). Genes: menB (SAMN05216561_103222, A0A1I3E557)
  2-succinylbenzoyl-CoA + H(+) = 1,4-dihydroxy-2-naphthoyl-CoA + H2O [RHEA:26562]
